Nucleotides in Desulfovibrio dechloracetivorans BerOc1
Subsystem of EMBL GEMs Desulfovibrio dechloracetivorans BerOc1, a genome-scale metabolic model of Desulfovibrio dechloracetivorans BerOc1. It holds 4 reactions and 3 genes.
The model file names no subsystems; reactions are grouped by the subsystem or pathway that their identifiers have in BiGG, VMH, KEGG or MetaCyc, so a group may be only a fragment of its pathway.

1. Adenylate kinase (d form)
   DAMP + DATP <=> 2 DADP  (cytosol)
   Genes: WP_071547413.1

2. Adenylate kinase
   CMP + CTP <=> 2 CDP  (cytosol)
   Genes: WP_071547413.1

3. Adenylate kinase
   CTP + DCMP <=> CDP + DCDP  (cytosol)
   Genes: WP_071547413.1

4. Sulfate adenylyltransferase, EC 2.7.7.4
   ATP + H+ + Sulfate => Adenosine 5'-phosphosulfate + Diphosphate  (cytosol)
   Genes: WP_071545136.1 or WP_071546874.1